Organism: Mycobacteroides chelonae. Proteins placed by automatic annotation (unreviewed entries).

Sub-pathway: acetyl-CoA from acetate
Step 1 of 2: acetate kinase (EC 2.7.2.1). Genes: ackA (BKG84_14830, A0A1S1MC15)
  acetate + ATP = acetyl phosphate + ADP [RHEA:11352]
Step 2 of 2: phosphate acetyltransferase (EC 2.3.1.8). Genes: BKG84_14825 (A0A1S1M318)
  acetyl-CoA + phosphate = acetyl phosphate + CoA [RHEA:19521]

Pathway: acetyl-CoA biosynthesis (metabolic intermediate biosynthesis) in Mycobacteroides chelonae.
